Polypeptide chain elongation in Cylindrospermum stagnale PCC 7417

Class: Protein biosynthesis. Proteins placed by automatic annotation (unreviewed entries).

Other members. Genes: efp (Cylst_5379, K9X5Q0)
